Glutathione biosynthesis in Hyphomicrobium denitrificans ATCC 51888

Class: Sulfur metabolism. Proteins placed by automatic annotation (unreviewed entries).

Sub-pathway: glutathione from L-cysteine and L-glutamate
Step 2 of 2: glutathione synthase (EC 6.3.2.3). Genes: gshB (Hden_3219, D8JWQ5)
  gamma-L-glutamyl-L-cysteine + glycine + ATP = glutathione + ADP + phosphate + H(+) [RHEA:13557]
